Pathway: Pinene, camphor and geraniol degradation - Yersinia rochesterensis
KEGG pathway ykr00907
Organism: Yersinia rochesterensis (Prokaryotes > Bacteria > Enterobacteria > Yersinia)
Projected from a reference pathway through KEGG orthologs, so not all of it need apply to this organism.
Class: Metabolism > Metabolism of terpenoids and polyketides

Reactions:
7-Methyl-3-oxo-6-octenoyl-CoA => 5-Methylhex-4-enoyl-CoA. 7-Methyl-3-oxo-6-octenoyl-CoA + CoA <=> 5-Methylhex-4-enoyl-CoA + Acetyl-CoA (R08091, EC 2.3.1.16). Catalysed by acetyl-CoA acyltransferase: fadA (CH54_2851), fadI (CH54_3858).
(2E)-5-Methylhexa-2,4-dienoyl-CoA => 3-Hydroxy-5-methylhex-4-enoyl-CoA. (2E)-5-Methylhexa-2,4-dienoyl-CoA + H2O <=> 3-Hydroxy-5-methylhex-4-enoyl-CoA (R08093, EC 4.2.1.17). Catalysed by 3-hydroxyacyl-CoA dehydrogenase / enoyl-CoA hydratase / 3-hydroxybutyryl-CoA epimerase: fadJ (CH54_3859); 3-hydroxyacyl-CoA dehydrogenase / enoyl-CoA hydratase / 3-hydroxybutyryl-CoA epimerase / enoyl-CoA isomerase: fadB (CH54_2852).
3-Hydroxy-5-methylhex-4-enoyl-CoA => 5-Methyl-3-oxo-4-hexenoyl-CoA. 3-Hydroxy-5-methylhex-4-enoyl-CoA + NAD+ <=> 5-Methyl-3-oxo-4-hexenoyl-CoA + NADH + H+ (R08094, EC 1.1.1.35). Catalysed by 3-hydroxyacyl-CoA dehydrogenase / enoyl-CoA hydratase / 3-hydroxybutyryl-CoA epimerase: fadJ; 3-hydroxyacyl-CoA dehydrogenase / enoyl-CoA hydratase / 3-hydroxybutyryl-CoA epimerase / enoyl-CoA isomerase: fadB.
5-Methyl-3-oxo-4-hexenoyl-CoA => 3-Methylcrotonyl-CoA. 5-Methyl-3-oxo-4-hexenoyl-CoA + CoA <=> 3-Methylcrotonyl-CoA + Acetyl-CoA (R08095, EC 2.3.1.16). Catalysed by acetyl-CoA acyltransferase: fadA, fadI.
cis-2-Methyl-5-isopropylhexa-2,5-dienoyl-CoA => 3-Hydroxy-2,6-dimethyl-5-methylene-heptanoyl-CoA. cis-2-Methyl-5-isopropylhexa-2,5-dienoyl-CoA + H2O <=> 3-Hydroxy-2,6-dimethyl-5-methylene-heptanoyl-CoA (R06411, EC 4.2.1.17). Catalysed by 3-hydroxyacyl-CoA dehydrogenase / enoyl-CoA hydratase / 3-hydroxybutyryl-CoA epimerase: fadJ; 3-hydroxyacyl-CoA dehydrogenase / enoyl-CoA hydratase / 3-hydroxybutyryl-CoA epimerase / enoyl-CoA isomerase: fadB.
trans-2-Methyl-5-isopropylhexa-2,5-dienoyl-CoA => 3-Hydroxy-2,6-dimethyl-5-methylene-heptanoyl-CoA. trans-2-Methyl-5-isopropylhexa-2,5-dienoyl-CoA + H2O <=> 3-Hydroxy-2,6-dimethyl-5-methylene-heptanoyl-CoA (R06412, EC 4.2.1.17). Catalysed by 3-hydroxyacyl-CoA dehydrogenase / enoyl-CoA hydratase / 3-hydroxybutyryl-CoA epimerase: fadJ; 3-hydroxyacyl-CoA dehydrogenase / enoyl-CoA hydratase / 3-hydroxybutyryl-CoA epimerase / enoyl-CoA isomerase: fadB.
